Organism: Oropetium thomaeum
Source: MapMan bin assignment (PLAZA 5.0)

Genes assigned to this bin (1):
- Ot_Chr6_g08996

MapMan bin: RNA biosynthesis > RNA polymerase III-dependent transcription > TFIIIc transcription factor complex > component TFC1/Tau95
Identifier: 15.4.4.1
Parent bin: RNA biosynthesis > RNA polymerase III-dependent transcription > TFIIIc transcription factor complex
